Organism: Dictyobacter arantiisoli. Proteins placed by automatic annotation (unreviewed entries).

Sub-pathway: L-leucine from 3-methyl-2-oxobutanoate
Step 1 of 4: 2-isopropylmalate synthase (EC 2.3.3.13). Genes: leuA (KDI_42050, A0A5A5TGD6)
  3-methyl-2-oxobutanoate + acetyl-CoA + H2O = (2S)-2-isopropylmalate + CoA + H(+) [RHEA:21524]
Step 2 of 4: 3-isopropylmalate dehydratase (EC 4.2.1.33). Genes: leuC (KDI_13140, A0A5A5T8E1), leuD (KDI_13130, A0A5A5T9T4), leuC (KDI_48920, A0A5A5TJC2), leuD (KDI_48930, A0A5A5TJX4)
  (2R,3S)-3-isopropylmalate = (2S)-2-isopropylmalate [RHEA:32287]
Step 3 of 4: 3-isopropylmalate dehydrogenase (EC 1.1.1.85). Genes: leuB_2 (KDI_27750, A0A5A5TCG3)
  (2R,3S)-3-isopropylmalate + NAD(+) = 4-methyl-2-oxopentanoate + CO2 + NADH [RHEA:32271]
Step 4 of 4: branched-chain-amino-acid transaminase (EC 2.6.1.42). Genes: ilvE (KDI_28790, A0A5A5TDM3)
  L-valine + 2-oxoglutarate = 3-methyl-2-oxobutanoate + L-glutamate [RHEA:24813]
  L-isoleucine + 2-oxoglutarate = (S)-3-methyl-2-oxopentanoate + L-glutamate [RHEA:24801]
  L-leucine + 2-oxoglutarate = 4-methyl-2-oxopentanoate + L-glutamate [RHEA:18321]

Pathway: L-leucine biosynthesis (amino-acid biosynthesis) in Dictyobacter arantiisoli.
